# DNA replication - Mesobacillus jeotgali
KEGG pathway mjo03030
Organism: Mesobacillus jeotgali (Prokaryotes > Bacteria > Bacilli > Mesobacillus)
Genes are placed on KEGG's reference pathway by orthology. The organism may not use every step.
Class: Genetic Information Processing > Replication and repair

[Genes]
- ligA (FOF60_01730): NAD-dependent DNA ligase LigA [K01972; EC 6.5.1.2]
- dnaB (FOF60_24245): replicative DNA helicase [K02314; EC 5.6.2.3]
- dnaG (FOF60_17330): DNA primase [K02316; EC 2.7.7.101]
- polA (FOF60_18530): DNA polymerase I [K02335; EC 2.7.7.7]
- dnaE (FOF60_18620): DNA polymerase III subunit alpha [K02337; EC 2.7.7.7]
- dnaN (FOF60_00010): DNA polymerase III subunit beta [K02338; EC 2.7.7.7]
- dnaN (FOF60_14400): DNA polymerase III subunit beta [K02338; EC 2.7.7.7]
- holA (FOF60_17505): DNA polymerase III subunit delta [K02340; EC 2.7.7.7]
- holB (FOF60_00215): DNA polymerase III subunit delta' [K02341; EC 2.7.7.7]
- FOF60_02785: exonuclease domain-containing protein [K02342; EC 2.7.7.7]
- FOF60_04710: exonuclease domain-containing protein [K02342; EC 2.7.7.7]
- FOF60_12460: exonuclease domain-containing protein [K02342; EC 2.7.7.7]
- dnaX (FOF60_00140): DNA polymerase III subunit gamma/tau [K02343; EC 2.7.7.7]
- ssb (FOF60_24270): single-stranded DNA-binding protein [K03111]
- FOF60_15635: reverse transcriptase-like protein [K03469; EC 3.1.26.4]
- FOF60_15640: reverse transcriptase-like protein [K03469; EC 3.1.26.4]
- FOF60_08650: ribonuclease HII [K03470; EC 3.1.26.4]
- rnhC (FOF60_18405): ribonuclease HIII [K03471; EC 3.1.26.4]
- FOF60_08930: PolC-type DNA polymerase III [K03763; EC 2.7.7.7]
